MapMan bin: RNA biosynthesis > transcriptional regulation > C2C2 transcription factor superfamily > GATA trancription factor families > transcription factor (C-GATA)
Species: Oropetium thomaeum
Database: MapMan bin assignment (PLAZA 5.0)
Identifier: 15.5.1.3.2
Parent bin: RNA biosynthesis > transcriptional regulation > C2C2 transcription factor superfamily > GATA trancription factor families

Genes assigned to this bin (2):
- Ot_Chr2_g16269
- Ot_Chr4_g08179
